Organism: Thiemannella venezuelensis. Proteins placed by automatic annotation (unreviewed entries).

Sub-pathway: (S)-malate from isocitrate
Step 2 of 2: malate synthase (EC 2.3.3.9). Genes: FHS22_003819 (A0A841D8T0)
  glyoxylate + acetyl-CoA + H2O = (S)-malate + CoA + H(+) [RHEA:18181]

Pathway: glyoxylate cycle (carbohydrate metabolism) in Thiemannella venezuelensis.
